Pathway: Folate biosynthesis - Pediococcus claussenii
KEGG pathway pce00790
Organism: Pediococcus claussenii (Prokaryotes > Bacteria > Bacilli > Pediococcus)
The steps and any description are KEGG's general ones. This genome's genes are matched to them by orthology.
Class: Metabolism > Metabolism of cofactors and vitamins

Tetrahydrofolate biosynthesis, GTP => THF (module M00126, partly present):
1. GTP => Formamidopyrimidine nucleoside triphosphate. GTP + H2O <=> Formamidopyrimidine nucleoside triphosphate (R00428, EC 3.5.4.16). Catalysed by GTP cyclohydrolase IA: folE (PECL_1086).
2. Formamidopyrimidine nucleoside triphosphate => 2,5-Diaminopyrimidine nucleoside triphosphate. Formamidopyrimidine nucleoside triphosphate + H2O <=> 2,5-Diaminopyrimidine nucleoside triphosphate + Formate (R05046, EC 3.5.4.16). Catalysed by GTP cyclohydrolase IA: folE.
3. 2,5-Diaminopyrimidine nucleoside triphosphate <=> 2,5-Diamino-6-(5'-triphosphoryl-3',4'-trihydroxy-2'-oxopentyl)-amino-4-oxopyrimidine (R05048, EC 3.5.4.16). Catalysed by GTP cyclohydrolase IA: folE.
4. 2,5-Diamino-6-(5'-triphosphoryl-3',4'-trihydroxy-2'-oxopentyl)-amino-4-oxopyrimidine => 7,8-Dihydroneopterin 3'-triphosphate. 7,8-Dihydroneopterin 3'-triphosphate + H2O <=> 2,5-Diamino-6-(5'-triphosphoryl-3',4'-trihydroxy-2'-oxopentyl)-amino-4-oxopyrimidine (R04639, EC 3.5.4.16). Catalysed by GTP cyclohydrolase IA: folE.
5. 7,8-Dihydroneopterin 3'-triphosphate => Dihydroneopterin phosphate. Reaction R04638. No gene is listed for this step.
6. Dihydroneopterin phosphate => 7,8-Dihydroneopterin. Reaction R04621. No gene is listed for this step.
7. 7,8-Dihydroneopterin => 6-(Hydroxymethyl)-7,8-dihydropterin. 7,8-Dihydroneopterin <=> Glycolaldehyde + 6-(Hydroxymethyl)-7,8-dihydropterin (R03504, EC 4.1.2.25). Catalysed by 7,8-dihydroneopterin aldolase/epimerase/oxygenase: folB (PECL_1088).
8. 6-(Hydroxymethyl)-7,8-dihydropterin => 6-Hydroxymethyl-7,8-dihydropterin diphosphate. ATP + 6-(Hydroxymethyl)-7,8-dihydropterin <=> AMP + 6-Hydroxymethyl-7,8-dihydropterin diphosphate (R03503, EC 2.7.6.3). Catalysed by 2-amino-4-hydroxy-6-hydroxymethyldihydropteridine diphosphokinase: folK (PECL_1087).
9. From the product of step 7: 6-(Hydroxymethyl)-7,8-dihydropterin => Dihydropteroate. 6-(Hydroxymethyl)-7,8-dihydropterin + 4-Aminobenzoate <=> Dihydropteroate + H2O (R03066, EC 2.5.1.15). Catalysed by dihydropteroate synthase: folP (PECL_1083).
10. From the product of step 8: 6-Hydroxymethyl-7,8-dihydropterin diphosphate => Dihydropteroate. 6-Hydroxymethyl-7,8-dihydropterin diphosphate + 4-Aminobenzoate <=> Diphosphate + Dihydropteroate (R03067, EC 2.5.1.15). Catalysed by dihydropteroate synthase: folP.
11. Dihydropteroate => Dihydrofolate. ATP + Dihydropteroate + L-Glutamate <=> ADP + Orthophosphate + Dihydrofolate (R02237, EC 6.3.2.12, 6.3.2.17). Catalysed by dihydrofolate synthase / folylpolyglutamate synthase: folC (PECL_695), folC (PECL_1085).
12. Dihydrofolate <=> Tetrahydrofolate. Tetrahydrofolate + NAD+ <=> Dihydrofolate + NADH + H+ (R00936, EC 1.5.1.3). Catalysed by dihydrofolate reductase: dfrA (PECL_916). Alternatively: Tetrahydrofolate + NADP+ <=> Dihydrofolate + NADPH + H+ (R00939, EC 1.5.1.3). Catalysed by dihydrofolate reductase: dfrA.

Further reactions:
- 7,8-Dihydroneopterin => 7,8-Dihydroxanthopterin. 7,8-Dihydroneopterin + Oxygen <=> 7,8-Dihydroxanthopterin + Formate + Glycolaldehyde (R11037, EC 1.13.11.81). Catalysed by 7,8-dihydroneopterin aldolase/epimerase/oxygenase: folB.
- 7,8-Dihydroneopterin <=> 7,8-Dihydromonapterin (R11073, EC 5.1.99.8). Catalysed by 7,8-dihydroneopterin aldolase/epimerase/oxygenase: folB.
- Dihydrofolate <=> Folate. Dihydrofolate + NAD+ <=> Folate + NADH + H+ (R02235, EC 1.5.1.3). Catalysed by dihydrofolate reductase: dfrA.
- Folate => Tetrahydrofolate. Tetrahydrofolate + 2 NAD+ <=> Folate + 2 NADH + 2 H+ (R00937, EC 1.5.1.3). Catalysed by dihydrofolate reductase: dfrA.
- Tetrahydrofolate <=> THF-L-glutamate. ATP + Tetrahydrofolate + L-Glutamate <=> ADP + Orthophosphate + THF-L-glutamate (R00942, EC 6.3.2.17). Catalysed by dihydrofolate synthase / folylpolyglutamate synthase: folC.
- Folate => Tetrahydrofolate. Tetrahydrofolate + 2 NADP+ <=> Folate + 2 NADPH + 2 H+ (R00940, EC 1.5.1.3). Catalysed by dihydrofolate reductase: dfrA.
- Dihydrofolate <=> Folate. Dihydrofolate + NADP+ <=> Folate + NADPH + H+ (R02236, EC 1.5.1.3). Catalysed by dihydrofolate reductase: dfrA.
- 7,8-Dihydrobiopterin => Tetrahydrobiopterin. Tetrahydrobiopterin + NADP+ <=> 7,8-Dihydrobiopterin + NADPH + H+ (R11765, EC 1.5.1.3). Catalysed by dihydrofolate reductase: dfrA.
- THF-polyglutamate <=> THF-polyglutamate. ATP + THF-polyglutamate(n) + L-Glutamate <=> ADP + Orthophosphate + THF-polyglutamate(n+1) (R04241, EC 6.3.2.17). Catalysed by dihydrofolate synthase / folylpolyglutamate synthase: folC.
